One subsystem of EMBL GEMs Halomonas ilicicola DSM 19980, a genome-scale metabolic model of Halomonas ilicicola DSM 19980: 4 reactions and 8 genes.
The model file names no subsystems; reactions are grouped by the subsystem or pathway that their identifiers have in BiGG, VMH, KEGG or MetaCyc, so a group may be only a fragment of its pathway.

1. Methylglyoxal synthase, EC 4.2.3.3
   Dihydroxyacetone phosphate -> Methylglyoxal + Phosphate  (cytosol)
   Genes: WP_072823705.1 (can also be spontaneous)

2. Aldose reductase (methylglyoxal), EC 1.1.1.-
   H+ + Methylglyoxal + NADPH -> Acetol + NADP+  (cytosol)
   Genes: WP_072819080.1 or WP_072823620.1

3. Lactoylglutathione lyase, EC 4.4.1.5
   Reduced glutathione + Methylglyoxal -> (R)-S-Lactoylglutathione  (cytosol)
   Genes: WP_072819011.1 or WP_072825395.1 or WP_072825546.1

4. Hydroxyacylglutathione hydrolase, EC 3.1.2.6
   H2O + (R)-S-Lactoylglutathione -> Reduced glutathione + H+ + D-Lactate  (cytosol)
   Genes: WP_072824972.1 or WP_072825079.1

Subsystem: Methylglyoxal Metabolism